Pathway: Homologous recombination - Corynebacterium falsenii
KEGG pathway cfn03440
Organism: Corynebacterium falsenii (Prokaryotes > Bacteria > Actinomycetota > Corynebacterium)
Genes are placed on KEGG's reference pathway by orthology. The organism may not use every step.
Class: Genetic Information Processing > Replication and repair

Homologous recombination (HR) is essential for the accurate repair of DNA double-strand breaks (DSBs), potentially lethal lesions. HR takes place in the late S-G2 phase of the cell cycle and involves the generation of a single-stranded region of DNA, followed by strand invasion, formation of a Holliday junction, DNA synthesis using the intact strand as a template, branch migration and resolution. It is investigated that RecA/Rad51 family proteins play a central role. The breast cancer susceptibility protein Brca2 and the RecQ helicase BLM (Bloom syndrome mutated) are tumor suppressors that maintain genome integrity, at least in part, through HR.

## Genes
* CFAL_03155: single-stranded DNA-binding protein [K03111]
* CFAL_03695: single-stranded DNA-binding protein [K03111]
* CFAL_11620: single-stranded DNA-binding protein [K03111]
* CFAL_00015: recombinase RecF [K03629]
* CFAL_03535: DNA repair protein RecO [K03584]
* CFAL_11220: recombinase RecR [K06187]
* CFAL_06245: recombinase RecA [K03553]
* CFAL_04715: DNA polymerase I [K02335; EC 2.7.7.7]
* CFAL_05890: Holliday junction DNA helicase RuvA [K03550]
* CFAL_05885: Holliday junction DNA helicase RuvB [K03551; EC 5.6.2.4]
* CFAL_05895: Holliday junction resolvase [K01159; EC 3.1.21.10]
* CFAL_06720: helicase [K03655; EC 5.6.2.4]
* CFAL_04505: DNA polymerase III subunit alpha [K02337; EC 2.7.7.7]
* CFAL_00010: DNA polymerase III subunit beta [K02338; EC 2.7.7.7]
* CFAL_11230: DNA polymerase III subunit gamma/tau [K02343; EC 2.7.7.7]
* CFAL_03360: hypothetical protein [K02340; EC 2.7.7.7]
* CFAL_10960: DNA polymerase III subunit delta' [K02341; EC 2.7.7.7]
* CFAL_04265: exonuclease [K02342; EC 2.7.7.7]
* CFAL_06955: DNA polymerase III subunit epsilon [K02342; EC 2.7.7.7]
* CFAL_07170: DNA polymerase III subunit epsilon [K02342; EC 2.7.7.7]
* CFAL_11200: DNA polymerase III subunit epsilon [K02342; EC 2.7.7.7]
* CFAL_05690: primosomal protein DnaI [K04066; EC 5.6.2.4]
